Organism: Amantichitinum ursilacus. Proteins placed by automatic annotation (unreviewed entries).

Sub-pathway: (S)-dihydroorotate from bicarbonate
Step 1 of 3: carbamoyl-phosphate synthase (glutamine-hydrolyzing) (EC 6.3.5.5); glutaminase (EC 3.5.1.2). Genes: carA (WG78_03100, A0A0N0XLX0)
  hydrogencarbonate + L-glutamine + 2 ATP + H2O = carbamoyl phosphate + L-glutamate + 2 ADP + phosphate + 2 H(+) [RHEA:18633]
  L-glutamine + H2O = L-glutamate + NH4(+) [RHEA:15889]
Step 1 of 3: carbamoyl-phosphate synthase (glutamine-hydrolyzing) (EC 6.3.5.5); carbamoyl-phosphate synthase (ammonia) (EC 6.3.4.16). Genes: carB (WG78_03105, A0A0N1JTK5)
  hydrogencarbonate + L-glutamine + 2 ATP + H2O = carbamoyl phosphate + L-glutamate + 2 ADP + phosphate + 2 H(+) [RHEA:18633]
  hydrogencarbonate + NH4(+) + 2 ATP = carbamoyl phosphate + 2 ADP + phosphate + 2 H(+) [RHEA:18029]
Step 2 of 3: aspartate carbamoyltransferase (EC 2.1.3.2). Genes: pyrB_1 (WG78_04965, A0A0N0GPR0), pyrB_2 (WG78_09865, A0A0N0XJ56)
  carbamoyl phosphate + L-aspartate = N-carbamoyl-L-aspartate + phosphate + H(+) [RHEA:20013]
Step 3 of 3: dihydroorotase (EC 3.5.2.3). Genes: pyrC_2 (WG78_14725, A0A0N0GN77)
  (S)-dihydroorotate + H2O = N-carbamoyl-L-aspartate + H(+) [RHEA:24296]

Sub-pathway: orotate from (S)-dihydroorotate (quinone route)
Step 1 of 1: dihydroorotate dehydrogenase (quinone) (EC 1.3.5.2). Genes: pyrD_1 (WG78_10030, A0A0N0XJA5)
  (S)-dihydroorotate + a quinone = orotate + a quinol [RHEA:30187]

Sub-pathway: UMP from orotate
Step 1 of 2: orotate phosphoribosyltransferase (EC 2.4.2.10). Genes: pyrE (WG78_14025, A0A0N0XHY8)
  orotidine 5'-phosphate + diphosphate = orotate + 5-phospho-alpha-D-ribose 1-diphosphate [RHEA:10380]
Step 2 of 2: orotidine-5'-phosphate decarboxylase (EC 4.1.1.23). Genes: pyrF (WG78_12875, A0A0N1JSW7)
  orotidine 5'-phosphate + H(+) = UMP + CO2 [RHEA:11596]

Pathway: UMP biosynthesis via de novo pathway (pyrimidine metabolism) in Amantichitinum ursilacus.
